# RNA processing > RNA 3'-end polyadenylation > Cleavage and Polyadenylation Specificity Factor (CPSF) complex > MPE1  component

Organism: Cyanidioschyzon merolae
Source: MapMan bin assignment (Mercator4 X4, Ensembl Plants 39)

Genes assigned to this bin (1):
- CYME_CMQ079C (unknown zinc-finger protein Mpe1p)

Identifier: 16.2.3.8
Parent bin: RNA processing > RNA 3'-end polyadenylation > Cleavage and Polyadenylation Specificity Factor (CPSF) complex
